Biotin metabolism - Streptomyces rapamycinicus
KEGG pathway src00780
Organism: Streptomyces rapamycinicus (Prokaryotes > Bacteria > Actinomycetota > Streptomyces)
Derived from the reference map by orthology, which does not show that the pathway is active here.
Class: Metabolism > Metabolism of cofactors and vitamins

Pimeloyl-ACP biosynthesis, BioC-BioH pathway, malonyl-ACP => pimeloyl-ACP (module M00572, partly present)
Step 1: Malonyl-[acyl-carrier protein] => Malonyl-[acp] methyl ester. Reaction R09543. No gene is listed for this step.
Step 2: Malonyl-[acp] methyl ester => 3-Ketoglutaryl-[acp] methyl ester. Malonyl-[acp] methyl ester + Malonyl-[acyl-carrier protein] <=> 3-Ketoglutaryl-[acp] methyl ester + CO2 + Acyl-carrier protein (R10115, EC 2.3.1.179). Catalysed by 3-oxoacyl-[acyl-carrier-protein] synthase II: M271_02945, M271_04700, M271_05590, M271_09735, M271_27615, M271_27625, M271_27640, M271_30615, M271_30620, M271_30625, M271_30635, M271_30640, M271_33365, M271_40505, M271_43895, M271_43905, M271_43935, M271_49090.
Step 3: 3-Ketoglutaryl-[acp] methyl ester => 3-Hydroxyglutaryl-[acp] methyl ester. 3-Ketoglutaryl-[acp] methyl ester + NADPH + H+ <=> 3-Hydroxyglutaryl-[acp] methyl ester + NADP+ (R10116, EC 1.1.1.100). Catalysed by 3-oxoacyl-[acyl-carrier protein] reductase: M271_00790, M271_01595, M271_04300, M271_06315, M271_12375, M271_20020, M271_27650, M271_30690, M271_30855, M271_31375, M271_36085, M271_37090, M271_37230, M271_39895, M271_40530, M271_42090, M271_43955, M271_44225, M271_44505, M271_45035, M271_46205, M271_48570, M271_49060.
Step 4: 3-Hydroxyglutaryl-[acp] methyl ester => Enoylglutaryl-[acp] methyl ester. 3-Hydroxyglutaryl-[acp] methyl ester <=> Enoylglutaryl-[acp] methyl ester + H2O (R10117, EC 4.2.1.59). Catalysed by 3-hydroxyacyl-[acyl-carrier-protein] dehydratase: M271_27730, M271_27735, M271_30680, M271_30685, M271_43945, M271_43950.
Step 5: Enoylglutaryl-[acp] methyl ester => Glutaryl-[acp] methyl ester. Reaction R10118. No gene is listed for this step.
Step 6: Glutaryl-[acp] methyl ester => 3-Ketopimeloyl-[acp] methyl ester. Glutaryl-[acp] methyl ester + Malonyl-[acyl-carrier protein] <=> 3-Ketopimeloyl-[acp] methyl ester + CO2 + Acyl-carrier protein (R10119, EC 2.3.1.179). Catalysed by 3-oxoacyl-[acyl-carrier-protein] synthase II: M271_02945, M271_04700, M271_05590, M271_09735, M271_27615, M271_27625, M271_27640, M271_30615, M271_30620, M271_30625, M271_30635, M271_30640, M271_33365, M271_40505, M271_43895, M271_43905, M271_43935, M271_49090.
Step 7: 3-Ketopimeloyl-[acp] methyl ester => 3-Hydroxypimeloyl-[acp] methyl ester. 3-Ketopimeloyl-[acp] methyl ester + NADPH + H+ <=> 3-Hydroxypimeloyl-[acp] methyl ester + NADP+ (R10120, EC 1.1.1.100). Catalysed by 3-oxoacyl-[acyl-carrier protein] reductase: M271_00790, M271_01595, M271_04300, M271_06315, M271_12375, M271_20020, M271_27650, M271_30690, M271_30855, M271_31375, M271_36085, M271_37090, M271_37230, M271_39895, M271_40530, M271_42090, M271_43955, M271_44225, M271_44505, M271_45035, M271_46205, M271_48570, M271_49060.
Step 8: 3-Hydroxypimeloyl-[acp] methyl ester => Enoylpimeloyl-[acp] methyl ester. 3-Hydroxypimeloyl-[acp] methyl ester <=> Enoylpimeloyl-[acp] methyl ester + H2O (R10121, EC 4.2.1.59). Catalysed by 3-hydroxyacyl-[acyl-carrier-protein] dehydratase: M271_27730, M271_27735, M271_30680, M271_30685, M271_43945, M271_43950.
Step 9: Enoylpimeloyl-[acp] methyl ester => Pimeloyl-[acyl-carrier protein] methyl ester. Reaction R10122. No gene is listed for this step.
Step 10: Pimeloyl-[acyl-carrier protein] methyl ester => Pimeloyl-[acyl-carrier protein]. Reaction R09725. No gene is listed for this step.

Biotin biosynthesis, pimeloyl-ACP/CoA => biotin (module M00123, partly present)
Step 1: Pimeloyl-[acyl-carrier protein] => 8-Amino-7-oxononanoate. Pimeloyl-[acyl-carrier protein] + L-Alanine <=> 8-Amino-7-oxononanoate + Acyl-carrier protein + CO2 (R10124, EC 2.3.1.47). Catalysed by 8-amino-7-oxononanoate synthase: M271_04075, M271_07835.
Step 2: New starting compound: Pimeloyl-CoA => 8-Amino-7-oxononanoate. Pimeloyl-CoA + L-Alanine <=> 8-Amino-7-oxononanoate + CoA + CO2 (R03210, EC 2.3.1.47). Catalysed by 8-amino-7-oxononanoate synthase: M271_04075, M271_07835.
Step 3: 8-Amino-7-oxononanoate => 7,8-Diaminononanoate. S-Adenosyl-L-methionine + 8-Amino-7-oxononanoate <=> S-Adenosyl-4-methylthio-2-oxobutanoate + 7,8-Diaminononanoate (R03231, EC 2.6.1.62). Catalysed by adenosylmethionine---8-amino-7-oxononanoate aminotransferase: M271_07840.
Step 4: 7,8-Diaminononanoate => Dethiobiotin. ATP + 7,8-Diaminononanoate + CO2 <=> ADP + Orthophosphate + Dethiobiotin (R03182, EC 6.3.3.3). Catalysed by dethiobiotin synthetase: M271_07845.
Step 5: Dethiobiotin => Biotin. Reaction R01078. No gene is listed for this step.

Further reactions
  8-Amino-7-(carboxyamino)nonanoate => Dethiobiotin. 8-Amino-7-(carboxyamino)nonanoate + ATP <=> Dethiobiotin + ADP + Orthophosphate (R12934, EC 6.3.3.3). Catalysed by dethiobiotin synthetase: M271_07845.
  Biotin => Biotinyl-5'-AMP. ATP + Biotin <=> Diphosphate + Biotinyl-5'-AMP (R01074, EC 6.3.4.15). Catalysed by BirA family transcriptional regulator, biotin operon repressor / biotin---[acetyl-CoA-carboxylase] ligase: M271_29050.
  Biotinyl-5'-AMP => Holo-[carboxylase]. Biotinyl-5'-AMP + Apo-[carboxylase] <=> AMP + Holo-[carboxylase] (R05145, EC 6.3.4.15). Catalysed by BirA family transcriptional regulator, biotin operon repressor / biotin---[acetyl-CoA-carboxylase] ligase: M271_29050.
